Hydrogen sulfide biosynthesis in Geomonas terrae

Class: Sulfur metabolism. Proteins placed by automatic annotation (unreviewed entries).

Sub-pathway: sulfite from sulfate
Step 1 of 3: sulfate adenylyltransferase (EC 2.7.7.4). Genes: cysD (E4633_10615, A0A4S1CGM1), cysN (E4633_10610, A0A4S1CGP3)
  sulfate + ATP + H(+) = adenosine 5'-phosphosulfate + diphosphate [RHEA:18133]
